D-ribose degradation in Priestia veravalensis

Class: Carbohydrate metabolism. Proteins placed by automatic annotation (unreviewed entries).

Sub-pathway: D-ribose 5-phosphate from beta-D-ribopyranose
Step 1 of 2: D-ribose pyranase (EC 5.4.99.62). Genes: rbsD (AS180_13655, A0A0V8JJX8)
  beta-D-ribopyranose = beta-D-ribofuranose [RHEA:25432]
Step 2 of 2: ribokinase (EC 2.7.1.15). Genes: rbsK (AS180_13660, A0A0V8JK72)
  D-ribose + ATP = D-ribose 5-phosphate + ADP + H(+) [RHEA:13697]
